# Solute transport > primary active transport > P-type ATPase superfamily > P4 family > phospholipid flippase complex > regulatory component ALIS

Organism: Medicago truncatula
Source: MapMan bin assignment (PLAZA 5.0)

Genes assigned to this bin (4):
Medtr7g086110, Medtr2g101400, Medtr2g451450, Medtr2g067760

Identifier: 24.1.2.4.1.2
Parent bin: Solute transport > primary active transport > P-type ATPase superfamily > P4 family > phospholipid flippase complex
